L-phenylalanine biosynthesis in Jeotgalibaca ciconiae

Class: Amino-acid biosynthesis. Proteins placed by automatic annotation (unreviewed entries).

Sub-pathway: phenylpyruvate from prephenate
Step 1 of 1: prephenate dehydratase (EC 4.2.1.51). Genes: EJN90_01300 (A0A3S9H7U0)
  prephenate + H(+) = 3-phenylpyruvate + CO2 + H2O [RHEA:21648]
